A KEGG organism pathway
Organism: Thiomonas intermedia (Prokaryotes > Bacteria > Betaproteobacteria > Thiomonas)
Projected from a reference pathway through KEGG orthologs, so not all of it need apply to this organism.

## Genes
- Tint_1017: Heat shock protein Hsp90-like protein [K04079]
- Tint_R0001: tRNA-Met [K14230]
- Tint_R0008: tRNA-Met [K14230]
- Tint_R0048: tRNA-Met [K14230]
- Tint_1788: chaperone protein DnaK [K04043]
- Tint_0646: chaperonin GroEL [K04077; EC 5.6.1.7]
- Tint_0697: ChaC family protein [K07232; EC 4.3.2.7]

Name of this pathway: Integrated stress response (ISR) signaling pathway - Thiomonas intermedia
KEGG pathway tin04156
Class: Cellular Processes > Cell growth and death
